Fatty acid beta-oxidation in Saccharopolyspora phatthalungensis

Class: Lipid metabolism. Proteins placed by automatic annotation (unreviewed entries).

Member: 3-hydroxyacyl-CoA dehydrogenase (EC 1.1.1.35). Genes: BJ970_002788 (A0A840Q3Z6), BJ970_003858 (A0A840Q6R4)
  a (3S)-3-hydroxyacyl-CoA + NAD(+) = a 3-oxoacyl-CoA + NADH + H(+) [RHEA:22432]
